Target: Ssh1
Organism: Rattus norvegicus (translated from human by orthology)
Evidence: text mining, prediction, high-throughput screens or automatic expansion of pathway diagrams; not curated as such by hand
Identifier: A0A8I6B0P9

Text-mined or predicted regulation:
1. Pkd1 acts on Ssh1 [REACH; PMID 19329994, 23153585]
2. A6K5R6 acts on Ssh1 [REACH, Sparser; PMID 24840177]
3. Rhoa (Transforming protein RhoA) acts on Ssh1 [REACH; PMID 19329994]
4. Transcription factors without a cited paper, each regulates transcription of Ssh1: A0A0A0MY02, Atf7, Crem, Pax5, Rbpj, Twist1, Zfp318 [ReMap, DoRothEA confidence D]; A0A8I5ZMQ8, A6IHU9, A6KC47, E2f4, Egr1, Esr1, Fos, Hnf4a, Tal1, Tfap2c [PAZAR, DoRothEA confidence D]; Ebf1 [ENCODE-distal]; Ets1 [ARACNe-GTEx, PAZAR, DoRothEA confidence D]; Gata2 [ENCODE-distal, ENCODE-proximal, PAZAR, DoRothEA confidence D]; Jun, Spi1 [ENCODE-proximal]; Meis2 [JASPAR, ReMap, DoRothEA confidence C]; Mitf, Tp53 [PAZAR, ReMap, DoRothEA confidence B]; Nfkb1 [ARACNe-GTEx, ReMap, DoRothEA confidence C]